A KEGG organism pathway
Organism: Coffea arabica (coffee) (Eukaryotes > Plants > Eudicots > Madder family)
Derived from the reference map by orthology, which does not show that the pathway is active here.
Only part of this genome's gene assignments is listed here.

Reactions:
  Geraniol => (6E)-8-Hydroxygeraniol. Geraniol + [Reduced NADPH---hemoprotein reductase] + Oxygen <=> (6E)-8-Hydroxygeraniol + [Oxidized NADPH---hemoprotein reductase] + H2O (R08785, EC 1.14.14.83). Catalysed by geraniol 8-hydroxylase: 113701634, 140010951.
  cis-trans-Nepetalactol => 7-Deoxyloganetic alcohol. cis-trans-Nepetalactol + [Reduced NADPH---hemoprotein reductase] + Oxygen <=> 7-Deoxyloganetic alcohol + [Oxidized NADPH---hemoprotein reductase] + H2O (R12231, EC 1.14.14.161). Catalysed by nepetalactol monooxygenase: 113694614, 140008330.
  7-Deoxyloganetic alcohol => Iridotrial. 7-Deoxyloganetic alcohol + [Reduced NADPH---hemoprotein reductase] + Oxygen <=> Iridotrial + [Oxidized NADPH---hemoprotein reductase] + 2 H2O (R12253, EC 1.14.14.161). Catalysed by nepetalactol monooxygenase: 113694614, 140008330.
  7-Deoxyloganetin => Deoxyloganin. UDP-glucose + 7-Deoxyloganetin <=> UDP + Deoxyloganin (R10835, EC 2.4.1.324). Catalysed by 7-deoxyloganetin glucosyltransferase: 113694262, 113699434, 113700454, 113710950, 113714859, 140007772.
  Iridotrial => 7-Deoxyloganetate. Iridotrial + [Reduced NADPH---hemoprotein reductase] + Oxygen <=> 7-Deoxyloganetate + [Oxidized NADPH---hemoprotein reductase] + H2O (R12182, EC 1.14.14.161). Catalysed by nepetalactol monooxygenase: 113694614, 140008330.
  Loganate => Loganin. S-Adenosyl-L-methionine + Loganate <=> S-Adenosyl-L-homocysteine + Loganin (R03554, EC 2.1.1.50). Catalysed by loganate O-methyltransferase: 113737896.
  Secologanate => Secologanin. S-Adenosyl-L-methionine + Secologanate <=> S-Adenosyl-L-homocysteine + Secologanin (R05834, EC 2.1.1.50). Catalysed by loganate O-methyltransferase: 113737896.
  Geranyl diphosphate => Geraniol. Geranyl diphosphate + H2O <=> Geraniol + Diphosphate (R08396, EC 3.1.7.11). Catalysed by geranyl diphosphate diphosphatase: 113689980, 113690076, 113690162.

The pathway described above: Monoterpenoid biosynthesis - Coffea arabica (coffee)
KEGG pathway carb00902
Class: Metabolism > Metabolism of terpenoids and polyketides

Monoterpenoids (C10 terpenoids) are a group of terpenoids consisting of two isoprene units. They are derived from geranyl diphosphate (GPP). Most monoterpenoids are volatile oils with highly distinctive aromas and flavors, such as essential oils, turpentine, and oleoresins of coniferous plants. This map shows some examples. The monoterpene ketone l-menthone is specifically converted to l-menthol and d-neomenthol in mature peppermint leaves. The iridoids constitute a family of highly oxygenated monoterpenes, mixtures of which are present in many medicinal plants, such as valerian. They are derived from geraniol or nerol via oxidation of a terminal methyl group. The cyclopentane ring of loganin can itself be cleaved in a further P450-dependent step, leading to secologanin, which provides the carbon skeleton for many powerfully bioactive secondary metabolites of indole alkaloids.
